Pathway: Phenazine biosynthesis - Pleurocapsa sp. PCC 7327
KEGG pathway plp00405
Organism: Pleurocapsa sp. PCC 7327 (Prokaryotes > Bacteria > Cyanobacteriota > Pleurocapsa)
Genes are placed on KEGG's reference pathway by orthology. The organism may not use every step.
Class: Metabolism > Biosynthesis of other secondary metabolites

Reactions:
- (5S,6S)-6-Amino-5-hydroxycyclohexa-1,3-diene-1-carboxylate <=> (1R,6S)-6-Amino-5-oxocyclohex-2-ene-1-carboxylate (R09707, EC 5.3.3.17). Catalysed by trans-2,3-dihydro-3-hydroxyanthranilate isomerase: Ple7327_4469.
- Chorismate => Anthranilate. Chorismate + L-Glutamine <=> Anthranilate + Pyruvate + L-Glutamate (R00986, EC 4.1.3.27). Catalysed by anthranilate synthase component I: Ple7327_4330; anthranilate synthase component II: Ple7327_1494.
